A KEGG organism pathway
Organism: Rhodococcus indonesiensis (Prokaryotes > Bacteria > Actinomycetota > Rhodococcus)
Derived from the reference map by orthology, which does not show that the pathway is active here.
Only part of this genome's gene assignments is listed here.

Reaction sequence 1 (genes listed for only part of it)
1) 3-Phospho-D-glycerate <=> 3-Phosphonooxypyruvate. Reaction R01513.
2) 3-Phosphonooxypyruvate <=> O-Phospho-L-serine. O-Phospho-L-serine + 2-Oxoglutarate <=> 3-Phosphonooxypyruvate + L-Glutamate (R04173, EC 2.6.1.52). Catalysed by phosphoserine aminotransferase: serC (ACM26Y_05530).
3) O-Phospho-L-serine => L-Serine. O-Phospho-L-serine + H2O <=> L-Serine + Orthophosphate (R00582, EC 3.1.3.3). Catalysed by phosphoserine phosphatase: serB (ACM26Y_15715).

Reaction sequence 2 (genes listed for only part of it)
1) Glycine + Lipoylprotein => [Protein]-S8-aminomethyldihydrolipoyllysine + CO2. Reaction R03425.
2) [Protein]-S8-aminomethyldihydrolipoyllysine + Tetrahydrofolate <=> Dihydrolipoylprotein + 5,10-Methylenetetrahydrofolate + Ammonia (R04125, EC 2.1.2.10). Catalysed by glycine cleavage system T protein (aminomethyltransferase): gcvT (ACM26Y_14820).
3) Dihydrolipoylprotein => Lipoylprotein. Dihydrolipoylprotein + NAD+ <=> Lipoylprotein + NADH + H+ (R03815, EC 1.8.1.4). Catalysed by dihydrolipoyl dehydrogenase: lpdA (ACM26Y_18915), lpdA (ACM26Y_21255).
4) From the substrate of step 2: Glycine + Tetrahydrofolate => Ammonia + 5,10-Methylenetetrahydrofolate. Glycine + Tetrahydrofolate + NAD+ <=> 5,10-Methylenetetrahydrofolate + Ammonia + CO2 + NADH + H+ (R01221, EC 1.4.1.27). Catalysed by dihydrolipoyl dehydrogenase: lpdA; glycine cleavage system T protein (aminomethyltransferase): gcvT.

Further reactions
- L-Serine => Pyruvate. L-Serine <=> Pyruvate + Ammonia (R00220, EC 4.3.1.19). Catalysed by threonine dehydratase: ilvA (ACM26Y_14425).
- L-Threonine => 2-Oxobutanoate. L-Threonine <=> 2-Oxobutanoate + Ammonia (R00996, EC 4.3.1.19). Catalysed by threonine dehydratase: ilvA.

The pathway described above: Glycine, serine and threonine metabolism - Rhodococcus indonesiensis
KEGG pathway rio00260
Class: Metabolism > Amino acid metabolism

Serine is derived from 3-phospho-D-glycerate, an intermediate of glycolysis, and glycine is derived from serine. Threonine is an essential amino acid, which animals cannot synthesize. In bacteria and plants, threonine is derived from aspartate.
